Organism: Acidihalobacter prosperus. Proteins placed by automatic annotation (unreviewed entries).

Sub-pathway: heme O from protoheme
Step 1 of 1: heme o synthase (EC 2.5.1.141). Genes: cyoE (B2ZFN5), cyoE (Thpro_021559, A0A1A6C3U3), cyoE (Thpro_020650, A0A1A6C8R1)
  heme b + (2E,6E)-farnesyl diphosphate + H2O = Fe(II)-heme o + diphosphate [RHEA:28070]

Pathway: heme O biosynthesis (porphyrin-containing compound metabolism) in Acidihalobacter prosperus.
